Pathway: Inositol phosphate metabolism - Acidilobus sp. 7A
KEGG pathway acia00562
Organism: Acidilobus sp. 7A (Prokaryotes > Archaea > Thermoproteota > Acidilobus)
Genes are placed on KEGG's reference pathway by orthology. The organism may not use every step.
Class: Metabolism > Carbohydrate metabolism

## Reactions
* 1D-myo-Inositol 3-phosphate => myo-Inositol. 1D-myo-Inositol 3-phosphate + H2O <=> myo-Inositol + Orthophosphate (R01187, EC 3.1.3.25). Catalysed by myo-inositol-1(or 4)-monophosphatase: SE86_03300.
* Inositol 1-phosphate => myo-Inositol. Inositol 1-phosphate + H2O <=> myo-Inositol + Orthophosphate (R01185, EC 3.1.3.25). Catalysed by myo-inositol-1(or 4)-monophosphatase: SE86_03300.
* Glycerone phosphate => D-Glyceraldehyde 3-phosphate. D-Glyceraldehyde 3-phosphate <=> Glycerone phosphate (R01015, EC 5.3.1.1). Catalysed by triosephosphate isomerase (TIM): SE86_07320.
* myo-Inositol 4-phosphate => myo-Inositol. myo-Inositol 4-phosphate + H2O <=> myo-Inositol + Orthophosphate (R01186, EC 3.1.3.25). Catalysed by myo-inositol-1(or 4)-monophosphatase: SE86_03300.
* D-Glucose 6-phosphate <=> 1D-myo-Inositol 3-phosphate (R07324, EC 5.5.1.4). Catalysed by myo-inositol-1-phosphate synthase: SE86_00730.

## Compounds on the reference map, across all species
Acetyl-CoA; D-Glucose 6-phosphate; Glycerone phosphate; D-Glyceraldehyde 3-phosphate; myo-Inositol; D-Glucuronate; 3-Oxopropanoate; D-Tagaturonate; 1,2-Diacyl-sn-glycerol; 2,4,6/3,5-Pentahydroxycyclohexanone; Inositol 1-phosphate; 1-Phosphatidyl-D-myo-inositol; Phytic acid; 1D-myo-Inositol 1,4-bisphosphate; 1D-myo-Inositol 1,3,4-trisphosphate; D-myo-Inositol 1,4,5-trisphosphate; 1D-myo-Inositol 1,3,4,5-tetrakisphosphate; 1-Phosphatidyl-1D-myo-inositol 4-phosphate; 1D-myo-Inositol 1,3,4,5,6-pentakisphosphate; myo-Inositol 4-phosphate; D-Bornesitol; L-Bornesitol; 1D-myo-Inositol 3-phosphate; D-myo-Inositol 1,3-bisphosphate; D-myo-Inositol 3,4-bisphosphate; 3D-3,5/4-Trihydroxycyclohexane-1,2-dione; 1D-myo-Inositol 1,3,4,6-tetrakisphosphate; 1D-myo-Inositol 3,4,5,6-tetrakisphosphate; 1-Phosphatidyl-1D-myo-inositol 3-phosphate; D-myo-Inositol 1,2,4,5,6-pentakisphosphate; Inositol 1,2,3,5,6-pentakisphosphate; 1-Phosphatidyl-D-myo-inositol 4,5-bisphosphate; Phosphatidylinositol-3,4,5-trisphosphate; scyllo-Inositol; 2-Deoxy-5-keto-D-gluconic acid; 2-Deoxy-5-keto-D-gluconic acid 6-phosphate; 1-Diphosinositol pentakisphosphate; 5-PP-InsP5; 1-Phosphatidyl-1D-myo-inositol 3,4-bisphosphate; 1D-myo-Inositol 1,4,5,6-tetrakisphosphate; 1-Phosphatidyl-1D-myo-inositol 3,5-bisphosphate; 1-Phosphatidyl-1D-myo-inositol 5-phosphate; 5-Deoxy-D-glucuronate; CDP-1L-myo-inositol; Bis(1L-myo-inositol)-3,1'-phosphate 1-phosphate; 1D-chiro-Inositol; 1-Keto-D-chiro-inositol; 1D-myo-Inositol 1,5-bis(diphosphate) 2,3,4,6-tetrakisphosphate; 3-Dehydro-scyllo-inosose; 5-Dehydro-L-gluconate

## Related pathways
* Glycolysis / Gluconeogenesis; Citrate cycle (TCA cycle); Glycerophospholipid metabolism
